Target: Elovl6
Organism: Mus musculus (translated from human by orthology)
Evidence: text mining, prediction, high-throughput screens or automatic expansion of pathway diagrams; not curated as such by hand
Identifier: Q920L5
Protein name: Very long chain fatty acid elongase 6

Text-mined or predicted regulation:
- Ppara (Peroxisome proliferator-activated receptor alpha) induces transcription of Elovl6 [GEREDB, TFactS, DoRothEA confidence D; PMID 15654130, 16564093, 16790840]
- Transcription factors without a cited paper, each regulates transcription of Elovl6: Cebpa, Ctcf, E2f1, E2f4, Egr1, Esr1, Ets1, Fos, Foxa1, Gata2, Gata3, Hnf4a, Mitf, Sox2, Spi1, Stat1, Tal1, Tfap2c, Znf263 [PAZAR, DoRothEA confidence D]; Cebpd, Eomes, Etv1, Gata1, Gtf2b, Hoxa9, Kmt2a, Nr4a1, Smad1, Sox6, Tbp, Tbx21, Yy1, Zc3h8, Zeb2, Znf24 [ReMap, DoRothEA confidence D]; E2f2 [ARACNe-GTEx, RegNetwork, TRED, DoRothEA confidence D]; Elf5, Gabpa [JASPAR, ReMap, DoRothEA confidence C]